Pathway: Glycerolipid metabolism - Hyphomicrobium sp. MC1
KEGG pathway hmc00561
Organism: Hyphomicrobium sp. MC1 (Prokaryotes > Bacteria > Alphaproteobacteria > Hyphomicrobium)
Derived from the reference map by orthology, which does not show that the pathway is active here.
Class: Metabolism > Lipid metabolism

## Reactions
- 1-Acyl-sn-glycerol 3-phosphate => Phosphatidate. Phosphatidate + CoA <=> 1-Acyl-sn-glycerol 3-phosphate + Acyl-CoA (R02241, EC 2.3.1.51). Catalysed by 1-acyl-sn-glycerol-3-phosphate acyltransferase: HYPMC_4065.
- Glycerol => sn-Glycerol 3-phosphate. ATP + Glycerol <=> ADP + sn-Glycerol 3-phosphate (R00847, EC 2.7.1.30). Catalysed by glycerol kinase: glpK (HYPMC_4008).
- Acyl phosphate + sn-Glycerol 3-phosphate => 1-Acyl-sn-glycerol 3-phosphate. Acyl phosphate + sn-Glycerol 3-phosphate <=> 1-Acyl-sn-glycerol 3-phosphate + Orthophosphate (R12241, EC 2.3.1.275). Catalysed by acyl phosphate:glycerol-3-phosphate acyltransferase: HYPMC_1129.
- 1,2-Diacyl-sn-glycerol => 1,2-Diacyl-3-alpha-D-glucosyl-sn-glycerol. UDP-glucose + 1,2-Diacyl-sn-glycerol <=> UDP + 1,2-Diacyl-3-alpha-D-glucosyl-sn-glycerol (R10850, EC 2.4.1.337). Catalysed by 1,2-diacylglycerol 3-alpha-glucosyltransferase/glucuronosyltransferase: HYPMC_4122.
- D-Glyceraldehyde <=> D-Glycerate. D-Glyceraldehyde + NAD+ + H2O <=> D-Glycerate + NADH + H+ (R01752, EC 1.2.1.3). Catalysed by aldehyde dehydrogenase (NAD+): HYPMC_0256.
- D-Glycerate => 2-Phospho-D-glycerate. D-Glycerate + ATP <=> 2-Phospho-D-glycerate + ADP (R08572, EC 2.7.1.165). Catalysed by glycerate 2-kinase: gck (HYPMC_0762).
- Glycerol <=> D-Glyceraldehyde. Glycerol + NADP+ <=> D-Glyceraldehyde + NADPH + H+ (R01041, EC 1.1.1.2). Catalysed by alcohol dehydrogenase (NADP+): yahK (HYPMC_4267).
- Acyl-[acyl-carrier protein] => Acyl phosphate. Acyl-[acyl-carrier protein] + Orthophosphate <=> Acyl phosphate + Acyl-carrier protein (R12240, EC 2.3.1.274). Catalysed by phosphate acyltransferase: plsX (HYPMC_2658).
